# Redox homeostasis > glutathione-based redox regulation > glutathione S-transferase activities > class zeta glutathione S-transferase

Organism: Aegilops tauschii
Source: MapMan bin assignment (PLAZA 5.0)

Genes assigned to this bin (3):
- AET7Gv21153800
- AET5Gv20704900
- AET5Gv20153800

Identifier: 10.3.3.1
Parent bin: Redox homeostasis > glutathione-based redox regulation > glutathione S-transferase activities
